Phosphatidylethanolamine biosynthesis in Aspergillus coremiiformis

Class: Phospholipid metabolism. Proteins placed by automatic annotation (unreviewed entries).

Sub-pathway: phosphatidylethanolamine from CDP-diacylglycerol
Step 1 of 2: CDP-diacylglycerol--serine O-phosphatidyltransferase (EC 2.7.8.8). Genes: BDV28DRAFT_126410 (A0A5N6ZGZ3)
  a CDP-1,2-diacyl-sn-glycerol + L-serine = a 1,2-diacyl-sn-glycero-3-phospho-L-serine + CMP + H(+) [RHEA:16913]
Step 2 of 2: phosphatidylserine decarboxylase (EC 4.1.1.65). Genes: PSD2 (BDV28DRAFT_15262, A0A5N6Z447), PSD1 (BDV28DRAFT_129093, A0A5N6ZCD7)
  a 1,2-diacyl-sn-glycero-3-phospho-L-serine + H(+) = a 1,2-diacyl-sn-glycero-3-phosphoethanolamine + CO2 [RHEA:20828]

Not placed at a step:
Other members. Genes: BDV28DRAFT_84289 (A0A5N6YT80)
